EMBL GEMs Gordonia sihwensis NBRC 108236: Histidine metabolism
Organism: Gordonia sihwensis NBRC 108236
15 reactions and 15 genes.
The model file names no subsystems; reactions are grouped by the subsystem or pathway that their identifiers have in BiGG, VMH, KEGG or MetaCyc, so a group may be only a fragment of its pathway.

- Allantoate + H2O <=> (-)-Ureidoglycolate + Urea in the cytosol. Allantoate amidinohydrolase  reversible (EC 3.5.3.4), no gene assigned.
- ATP + Alpha-D-Ribose 5-phosphate <=> AMP + H+ + 5-Phospho-alpha-D-ribose 1-diphosphate in the cytosol. Phosphoribosylpyrophosphate synthetase (EC 2.7.6.1), encoded by WP_006897703.1.
- ATP + 5-Phospho-alpha-D-ribose 1-diphosphate => Diphosphate + 1-(5-Phosphoribosyl)-ATP in the cytosol. ATP phosphoribosyltransferase (EC 2.4.2.17), encoded by WP_006894925.1.
- H2O + 1-(5-Phosphoribosyl)-ATP => H+ + Diphosphate + 1-(5-Phosphoribosyl)-AMP in the cytosol. Phosphoribosyl-ATP pyrophosphatase (EC 3.6.1.31), encoded by WP_006894924.1.
- H2O + 1-(5-Phosphoribosyl)-AMP => 1-(5-Phosphoribosyl)-5-[(5-phosphoribosylamino)methylideneamino]imidazole-4-carboxamide in the cytosol. Phosphoribosyl-AMP cyclohydrolase (EC 3.5.4.19), encoded by WP_006895382.1.
- 1-(5-Phosphoribosyl)-5-[(5-phosphoribosylamino)methylideneamino]imidazole-4-carboxamide <=> 5-[(5-phospho-1-deoxyribulos-1-ylamino)methylideneamino]-1-(5-phosphoribosyl)imidazole-4-carboxamide in the cytosol. 1-(5-phosphoribosyl)-5-[(5-phosphoribosylamino)methylideneamino)imidazole-4-carboxamide isomerase (EC 5.3.1.16), encoded by WP_006895379.1.
- L-Glutamine + 5-[(5-phospho-1-deoxyribulos-1-ylamino)methylideneamino]-1-(5-phosphoribosyl)imidazole-4-carboxamide => 5-Amino-1-(5-Phospho-D-ribosyl)imidazole-4-carboxamide + D-erythro-1-(Imidazol-4-yl)glycerol 3-phosphate + L-Glutamate + H+ in the cytosol. Imidazole-glycerol-3-phosphate synthase (EC 4.1.3.-), encoded by WP_006895381.1.
- D-erythro-1-(Imidazol-4-yl)glycerol 3-phosphate => H2O + 3-(Imidazol-4-yl)-2-oxopropyl phosphate in the cytosol. Imidazoleglycerol-phosphate dehydratase (EC 4.2.1.19), encoded by WP_006895376.1.
- L-Glutamate + 3-(Imidazol-4-yl)-2-oxopropyl phosphate => 2-Oxoglutarate + L-Histidinol phosphate in the cytosol. Histidinol-phosphate transaminase (EC 2.6.1.9), encoded by WP_039867811.1 or WP_081598072.1 or WP_085950739.1.
- H2O + L-Histidinol phosphate => L-Histidinol + Phosphate in the cytosol. Histidinol-phosphatase (EC 3.1.3.15), encoded by WP_081598162.1.
- H2O + L-Histidinol + 2 NAD+ => 3 H+ + L-Histidine + 2 NADH in the cytosol. Histidinol dehydrogenase (EC 1.1.1.23), encoded by WP_006895374.1.
- L-Histidine => Ammonium + Urocanate in the cytosol. Histidase r (EC 4.3.1.3), no gene assigned.
- H2O + Urocanate => 4-Imidazolone-5-propanoate in the cytosol. Urocanase (EC 4.2.1.49), encoded by WP_006896977.1.
- H2O + 4-Imidazolone-5-propanoate => H+ + N-Formimidoyl-L-glutamate in the cytosol. Imidazolonepropionase (EC 3.5.2.7), encoded by WP_006896978.1.
- H+ + H2O + N-Formimidoyl-L-glutamate => L-Glutamate + Formamide in the cytosol. Formimidoylglutamase (EC 3.5.3.8), encoded by WP_006896979.1.